Pdigitatum (Penicillium-GEMs): purine deoxyribonucleosides degradation I
Organism: Penicillium digitatum
3 reactions and 1 gene.
The model file names no subsystems; reactions are grouped by the subsystem or pathway that their identifiers have in BiGG, VMH, KEGG or MetaCyc, so a group may be only a fragment of its pathway.

- phosphate + 2'-deoxyinosine <=> 2-deoxy-alpha-D-ribose 1-phosphate + hypoxanthine in the CCO-CYTOSOL. no name ENZRXN66-19816, encoded by 3957.
- phosphate + 2'-deoxyguanosine <=> guanine + 2-deoxy-alpha-D-ribose 1-phosphate in the CCO-CYTOSOL. no name ENZRXN66-19818, encoded by 3957.
- phosphate + 2'-deoxyadenosine => 2-deoxy-alpha-D-ribose 1-phosphate + adenine in the CCO-CYTOSOL. no name DEOXYADENPHOSPHOR-ENZRXN, encoded by 3957.